# Quorum sensing - Pseudopropionibacterium propionicum
KEGG pathway ppc02024
Organism: Pseudopropionibacterium propionicum (Prokaryotes > Bacteria > Actinomycetota > Arachnia)
Genes are placed on KEGG's reference pathway by orthology. The organism may not use every step.
Class: Cellular Processes > Cellular community - prokaryotes

Quorum sensing (QS) is a regulatory system that allows bacteria to share information about cell density and adjust gene expression accordingly. All QS bacteria produce and release chemical signal molecules called autoinducers (AIs) that increase in concentration as a function of cell density. The most commonly studied AIs belong to one of the following three categories: acylated homoserine lactones, also referred to as AI-1, used by Gram-negative bacteria; peptide signals, used by Gram-positive bacteria; and AI-2, used by both Gram-negative and Gram-positive bacteria. QS can be divided into at least 4 steps: production of AIs by the bacterial cell; release of AIs, either actively or passively, into the surrounding environment; recognition of AIs by specific receptors; and leading to changes in gene regulation once they exceed a threshold concentration. The processes controlled by QS include virulence, competence, conjugation, antibiotic production, motility, sporulation, and biofilm formation.

## Genes
trpE (HMPREF9154_1683): anthranilate synthase component I [K01657; EC 4.1.3.27]
HMPREF9154_2075: 3-deoxy-7-phosphoheptulonate synthase [K01626; EC 2.5.1.54]
HMPREF9154_2502: glutamate decarboxylase [K01580; EC 4.1.1.15]
HMPREF9154_0833: receptor family ligand-binding region [K01999]
HMPREF9154_0834: branched-chain amino acid ABC transporter, permease protein [K01997]
HMPREF9154_0835: branched-chain amino acid ABC transporter [K01995]
HMPREF9154_0836: branched-chain amino acid ABC transporter [K01996]
HMPREF9154_0905: fibronectin type III domain protein [K20276]
HMPREF9154_2369: AMP-binding enzyme [K01897; EC 6.2.1.3]
HMPREF9154_1881: AMP-binding enzyme [K01897; EC 6.2.1.3]
HMPREF9154_1828: glycosyl hydrolase family 26 [K01218; EC 3.2.1.78]
HMPREF9154_2435: ABC transporter, substrate-binding protein, family 5 [K02035]
HMPREF9154_2859: ABC transporter, substrate-binding protein, family 5 [K02035]
HMPREF9154_0018: ABC transporter, substrate-binding protein, family 5 [K02035]
HMPREF9154_1385: ABC transporter, substrate-binding protein, family 5 [K02035]
HMPREF9154_2193: ABC transporter, substrate-binding protein, family 5 [K02035]
HMPREF9154_1295: ABC transporter, substrate-binding protein, family 5 [K02035]
HMPREF9154_2436: ABC transporter, permease protein [K02033]
HMPREF9154_2854: putative oligopeptide ABC transporter, permease protein AppB [K02033]
HMPREF9154_0019: putative glutathione ABC transporter, permease protein GsiC [K02033]
HMPREF9154_1386: ABC transporter, permease protein [K02033]
HMPREF9154_1294: ABC transporter, permease protein [K02033]
HMPREF9154_2194: putative glutathione ABC transporter, permease protein GsiC [K02033]
HMPREF9154_2437: ABC transporter, permease protein [K02034]
HMPREF9154_2855: ABC transporter, permease protein [K02034]
HMPREF9154_1387: ABC transporter, permease protein [K02034]
HMPREF9154_1293: ABC transporter, permease protein [K02034]
HMPREF9154_2195: putative D,D-dipeptide transport system permease protein DdpC [K02034]
HMPREF9154_2438: ABC transporter, ATP-binding protein [K02031]
HMPREF9154_1292: ABC transporter, ATP-binding protein [K02031]
HMPREF9154_2157: oligopeptide/dipeptide transporter, C-terminal domain protein [K02031]
HMPREF9154_2196: ABC transporter, ATP-binding protein [K02031]
HMPREF9154_3190: 60Kd inner membrane protein [K03217]
HMPREF9154_0632: putative glutamyl endopeptidase [K01318; EC 3.4.21.19]
secE (HMPREF9154_2313): preprotein translocase, SecE subunit [K03073]
secG (HMPREF9154_1070): preprotein translocase subunit SecG [K03075]
secY (HMPREF9154_2236): preprotein translocase, SecY subunit [K03076]
yajC (HMPREF9154_1650): preprotein translocase, YajC subunit [K03210]
secA (HMPREF9154_1511): preprotein translocase, SecA subunit [K03070; EC 7.4.2.8]
HMPREF9154_3107: SecA cross-linking domain protein [K03070; EC 7.4.2.8]
ftsY (HMPREF9154_1309): signal recognition particle-docking protein FtsY [K03110]
ffh (HMPREF9154_1313): signal recognition particle protein [K03106; EC 3.6.5.4]
